Pathway: Folate transport and metabolism - Anguilla rostrata (American eel)
KEGG pathway arot04981
Organism: Anguilla rostrata (American eel) (Eukaryotes > Animals > Fishes > other Teleostei)
Genes are placed on KEGG's reference pathway by orthology. The organism may not use every step.
Class: Organismal Systems > Digestive system

Genes:
- mthfd1b (135249967): methylenetetrahydrofolate dehydrogenase (NADP+) / methenyltetrahydrofolate cyclohydrolase / formyltetrahydrofolate synthetase [K00288; EC 1.5.1.5, 3.5.4.9, 6.3.4.3]
- 135257122: methylenetetrahydrofolate dehydrogenase (NADP+) / methenyltetrahydrofolate cyclohydrolase / formyltetrahydrofolate synthetase [K00288; EC 1.5.1.5, 3.5.4.9, 6.3.4.3]
- bhmt (135239251): betaine--homocysteine S-methyltransferase 1 [K00544; EC 2.1.1.5]
- zgc:172121 (135240615): homocysteine S-methyltransferase [K00547; EC 2.1.1.10]
- mtr (135247267): 5-methyltetrahydrofolate--homocysteine methyltransferase [K00548; EC 2.1.1.13]
- tyms (135253512): thymidylate synthase [K00560; EC 2.1.1.45]
- shmt2 (135237477): glycine hydroxymethyltransferase [K00600; EC 2.1.2.1]
- shmt1 (135243360): glycine hydroxymethyltransferase [K00600; EC 2.1.2.1]
- 135233718: folylpolyglutamate synthase [K01930; EC 6.3.2.17]
- fpgs (135238812): folylpolyglutamate synthase [K01930; EC 6.3.2.17]
- mthfs (135255436): 5-formyltetrahydrofolate cyclo-ligase [K01934; EC 6.3.3.2]
- abcc2 (135244782): ATP-binding cassette, subfamily C (CFTR/MRP), member 2 [K05666]
- abcc3 (135248398): ATP-binding cassette, subfamily C (CFTR/MRP), member 3 [K05667]
- abcc5 (135236140): ATP-binding cassette, subfamily C (CFTR/MRP), member 5 [K05668]
- wu:fb13g09 (135251680): ATP-binding cassette, subfamily C (CFTR/MRP), member 5 [K05668]
- abcc4 (135241285): ATP-binding cassette, subfamily C (CFTR/MRP), member 4 [K05673]
- 135247646: ATP-binding cassette, subfamily G (WHITE), member 2 [K05681]
- abcg2a (135260117): ATP-binding cassette, subfamily G (WHITE), member 2 [K05681]
- slc22a6l (135263570): MFS transporter, OCT family, solute carrier family 22 (organic anion transporter), member 6 [K08203]
- folr (135235814): folate receptor [K13649]
- slco2b1 (135264113): solute carrier organic anion transporter family, member 2B [K14352]
- slc19a1 (135240539): solute carrier family 19 (folate transporter), member 1 [K14609]
- zgc:174356 (135253637): MFS transporter, PCFT/HCP family, solute carrier family 46 (folate transporter), member 1 [K14613]
- slc46a1 (135264147): MFS transporter, PCFT/HCP family, solute carrier family 46 (folate transporter), member 1 [K14613]
- mthfr (135233870): methylenetetrahydrofolate reductase (NADPH) [K25004; EC 1.5.1.53]
